Organism: Chlorogloeopsis fritschii PCC 6912. Proteins placed by automatic annotation (unreviewed entries).

Sub-pathway: CO(2) and NH(3) from urea (urease route)
Step 1 of 1: urease (EC 3.5.1.5). Genes: ureA (PCC6912_28690, A0A3S1AII6), ureC (PCC6912_28670, A0A433NF76), ureB (PCC6912_28680, A0A433NFB6)
  urea + 2 H2O + H(+) = hydrogencarbonate + 2 NH4(+) [RHEA:20557]

Pathway: urea degradation (nitrogen metabolism) in Chlorogloeopsis fritschii PCC 6912.
